Organism: Vitreoscilla filiformis. Proteins placed by automatic annotation (unreviewed entries).

Sub-pathway: phosphatidylglycerol from CDP-diacylglycerol
Step 2 of 2: phosphatidylglycerophosphatase (EC 3.1.3.27). Genes: VITFI_CDS1437 (A0A221KE10)
  a 1,2-diacyl-sn-glycero-3-phospho-(1'-sn-glycero-3'-phosphate) + H2O = a 1,2-diacyl-sn-glycero-3-phospho-(1'-sn-glycerol) + phosphate [RHEA:33751]

Pathway: phosphatidylglycerol biosynthesis (phospholipid metabolism) in Vitreoscilla filiformis.
